Organism: Bacteroides nordii CL02T12C05
Category: Metabolite Pathway / Metabolic
Propagated by homology from SMP0001037

## Summary
Fatty acid oxidation is also known as beta-oxidation. Fatty acids are an important energy source because they are anhydrous and can be reduced. Fatty acids are good sources of energy as they yield more energy than carbohydrates. The fatty acid oxidation pathway degrades fatty acids into acetyl-CoA under anaerobic and aerobic conditions. Enzymes of this pathway can process short and long chain fatty acids. The first step in the pathway is the conversion of acyl-CoA to enoyl-CoA. The pathway continues in a cycle, each turn removing two carbon atoms from the input acyl-CoA to produce acetyl-CoA. Each turn also produces NADH.

## Reactions among these elements
1. Tetradecanoyl-CoA  + Hydrogen Ion + an oxidized electron-transfer flavoprotein  => Reduced electron-transfer flavoprotein + (2E)-Tetradecenoyl-CoA

## Genes in the diagram
menB, HMPREF1068_04250, HMPREF1068_02367, HMPREF1068_03967

## Compounds and other labels in the diagram
(2E)-Tetradecenoyl-CoA; 3-Hydroxytetradecanoyl-CoA; 3-Oxotetradecanoyl-CoA; Acetyl-CoA; Adenosine monophosphate; Adenosine triphosphate; an oxidized electron-transfer flavoprotein ; Coenzyme A; Fatty acid; Glycine; Hydrogen Ion; Lauroyl-CoA; Myristic acid; NAD; NADH; Protein; Reduced electron-transfer flavoprotein; Tetradecanoyl-CoA ; Water

Pathway: Fatty Acid Oxidation (Myristate) (SMP0374484, PW380409)